Organism: Solanum tuberosum
Source: MapMan bin assignment (Mercator4 v7, UniTato)

Genes assigned to this bin (1):
- Soltu.DM.02G031220

MapMan bin: RNA processing > tRNA modification > tRNA methylation > TrmH-type tRNA methyltransferase
Identifier: 15.5.1.16
Parent bin: RNA processing > tRNA modification > tRNA methylation
